# External stimuli response > pathogen > pattern-triggered immunity (PTI) network > bacterial elicitor response > protein kinase (PCRK)

Organism: Oryza sativa Japonica Group
Source: MapMan bin assignment (MapMan store resource 541)

Genes assigned to this bin (2):
- LOC4331163 (serine/threonine-protein kinase PCRK1)
- LOC4348733 (serine/threonine-protein kinase PCRK1)

Identifier: 26.9.1.1.3
Parent bin: External stimuli response > pathogen > pattern-triggered immunity (PTI) network > bacterial elicitor response
